Sucrose metabolism in Vagococcus teuberi

Class: Glycan biosynthesis. Proteins placed by automatic annotation (unreviewed entries).

Other members. Genes: BHY08_02235 (A0A1J0A4C5), BHY08_04200 (A0A1J0A589)
